# Folate biosynthesis - Mycolicibacterium tokaiense
KEGG pathway mty00790
Organism: Mycolicibacterium tokaiense (Prokaryotes > Bacteria > Actinomycetota > Mycolicibacterium)
Genes are placed on KEGG's reference pathway by orthology. The organism may not use every step.
Class: Metabolism > Metabolism of cofactors and vitamins

Tetrahydrofolate biosynthesis, GTP => THF (module M00126, complete in this genome)
(1) GTP => Formamidopyrimidine nucleoside triphosphate. GTP + H2O <=> Formamidopyrimidine nucleoside triphosphate (R00428, EC 3.5.4.16). Catalysed by GTP cyclohydrolase IA: folE (MTOK_21410).
(2) Formamidopyrimidine nucleoside triphosphate => 2,5-Diaminopyrimidine nucleoside triphosphate. Formamidopyrimidine nucleoside triphosphate + H2O <=> 2,5-Diaminopyrimidine nucleoside triphosphate + Formate (R05046, EC 3.5.4.16). Catalysed by GTP cyclohydrolase IA: folE.
(3) 2,5-Diaminopyrimidine nucleoside triphosphate <=> 2,5-Diamino-6-(5'-triphosphoryl-3',4'-trihydroxy-2'-oxopentyl)-amino-4-oxopyrimidine (R05048, EC 3.5.4.16). Catalysed by GTP cyclohydrolase IA: folE.
(4) 2,5-Diamino-6-(5'-triphosphoryl-3',4'-trihydroxy-2'-oxopentyl)-amino-4-oxopyrimidine => 7,8-Dihydroneopterin 3'-triphosphate. 7,8-Dihydroneopterin 3'-triphosphate + H2O <=> 2,5-Diamino-6-(5'-triphosphoryl-3',4'-trihydroxy-2'-oxopentyl)-amino-4-oxopyrimidine (R04639, EC 3.5.4.16). Catalysed by GTP cyclohydrolase IA: folE.
(5) 7,8-Dihydroneopterin 3'-triphosphate => Dihydroneopterin phosphate. Reaction R04638. No gene is listed for this step.
(6) Dihydroneopterin phosphate => 7,8-Dihydroneopterin. Reaction R04621. No gene is listed for this step.
  Alternative to steps 5-6: 7,8-Dihydroneopterin 3'-triphosphate => 7,8-Dihydroneopterin. 7,8-Dihydroneopterin 3'-triphosphate + 3 H2O <=> 7,8-Dihydroneopterin + 3 Orthophosphate (R04620, EC 3.1.3.1). Catalysed by alkaline phosphatase D: MTOK_55290.
(7) 7,8-Dihydroneopterin => 6-(Hydroxymethyl)-7,8-dihydropterin. 7,8-Dihydroneopterin <=> Glycolaldehyde + 6-(Hydroxymethyl)-7,8-dihydropterin (R03504, EC 4.1.2.25). Catalysed by 7,8-dihydroneopterin aldolase/epimerase/oxygenase: folB (MTOK_21430).
(8) 6-(Hydroxymethyl)-7,8-dihydropterin => 6-Hydroxymethyl-7,8-dihydropterin diphosphate. ATP + 6-(Hydroxymethyl)-7,8-dihydropterin <=> AMP + 6-Hydroxymethyl-7,8-dihydropterin diphosphate (R03503, EC 2.7.6.3). Catalysed by 2-amino-4-hydroxy-6-hydroxymethyldihydropteridine diphosphokinase: folK (MTOK_21440).
(9) From the product of step 7: 6-(Hydroxymethyl)-7,8-dihydropterin => Dihydropteroate. 6-(Hydroxymethyl)-7,8-dihydropterin + 4-Aminobenzoate <=> Dihydropteroate + H2O (R03066, EC 2.5.1.15). Catalysed by dihydropteroate synthase: folP_2 (MTOK_21420).
(10) From the product of step 8: 6-Hydroxymethyl-7,8-dihydropterin diphosphate => Dihydropteroate. 6-Hydroxymethyl-7,8-dihydropterin diphosphate + 4-Aminobenzoate <=> Diphosphate + Dihydropteroate (R03067, EC 2.5.1.15). Catalysed by dihydropteroate synthase: folP_2.
(11) Dihydropteroate => Dihydrofolate. ATP + Dihydropteroate + L-Glutamate <=> ADP + Orthophosphate + Dihydrofolate (R02237, EC 6.3.2.12, 6.3.2.17). Catalysed by dihydrofolate synthase / folylpolyglutamate synthase: MTOK_59860.
(12) Dihydrofolate <=> Tetrahydrofolate. Tetrahydrofolate + NAD+ <=> Dihydrofolate + NADH + H+ (R00936, EC 1.5.1.3). Catalysed by dihydrofolate reductase: folA (MTOK_41330). Alternatively: Tetrahydrofolate + NADP+ <=> Dihydrofolate + NADPH + H+ (R00939, EC 1.5.1.3). Catalysed by dihydrofolate reductase: folA.

Molybdenum cofactor biosynthesis, GTP => molybdenum cofactor (module M00880, partly present)
(1) GTP => (8S)-3',8-Cyclo-7,8-dihydroguanosine 5'-triphosphate. GTP + S-Adenosyl-L-methionine + Reduced acceptor <=> (8S)-3',8-Cyclo-7,8-dihydroguanosine 5'-triphosphate + 5'-Deoxyadenosine + L-Methionine + Acceptor (R09394, EC 4.1.99.22). Catalysed by GTP 3',8-cyclase: moaA (MTOK_25890).
(2) (8S)-3',8-Cyclo-7,8-dihydroguanosine 5'-triphosphate => Precursor Z. (8S)-3',8-Cyclo-7,8-dihydroguanosine 5'-triphosphate + H2O <=> Precursor Z + Diphosphate (R11372, EC 4.6.1.17). Catalysed by cyclic pyranopterin monophosphate synthase: moaC2 (MTOK_25840).
(3) Precursor Z => Molybdopterin. Precursor Z + 2 Thiocarboxy-[sulfur-carrier protein] <=> Molybdopterin + 2 Sulfur-carrier protein (R09395, EC 2.8.1.12). Catalysed by molybdopterin synthase catalytic subunit: moaE (MTOK_25860).
(4) Molybdopterin => Adenylated molybdopterin. Reaction R09726. No gene is listed for this step.
(5) Adenylated molybdopterin => Molybdoenzyme molybdenum cofactor. Adenylated molybdopterin + Molybdate <=> Molybdoenzyme molybdenum cofactor + AMP + H2O (R09735, EC 2.10.1.1). Catalysed by molybdopterin molybdotransferase: MTOK_28270, MTOK_28770.

Further reactions
  GTP => 2,5-Diamino-6-(5-phospho-D-ribosylamino)pyrimidin-4(3H)-one. GTP + 4 H2O <=> Formate + 2,5-Diamino-6-(5-phospho-D-ribosylamino)pyrimidin-4(3H)-one + 2 Orthophosphate (R00425, EC 3.5.4.25). Catalysed by 3,4-dihydroxy 2-butanone 4-phosphate synthase / GTP cyclohydrolase II: ribA (MTOK_25300), ribAB (MTOK_44110).
  7,8-Dihydroneopterin => 7,8-Dihydroxanthopterin. 7,8-Dihydroneopterin + Oxygen <=> 7,8-Dihydroxanthopterin + Formate + Glycolaldehyde (R11037, EC 1.13.11.81). Catalysed by 7,8-dihydroneopterin aldolase/epimerase/oxygenase: folB.
  7,8-Dihydroneopterin <=> 7,8-Dihydromonapterin (R11073, EC 5.1.99.8). Catalysed by 7,8-dihydroneopterin aldolase/epimerase/oxygenase: folB.
  Dihydrofolate <=> Folate. Dihydrofolate + NAD+ <=> Folate + NADH + H+ (R02235, EC 1.5.1.3). Catalysed by dihydrofolate reductase: folA.
  Folate => Tetrahydrofolate. Tetrahydrofolate + 2 NAD+ <=> Folate + 2 NADH + 2 H+ (R00937, EC 1.5.1.3). Catalysed by dihydrofolate reductase: folA.
  Tetrahydrofolate <=> THF-L-glutamate. ATP + Tetrahydrofolate + L-Glutamate <=> ADP + Orthophosphate + THF-L-glutamate (R00942, EC 6.3.2.17). Catalysed by dihydrofolate synthase / folylpolyglutamate synthase: MTOK_59860.
  Folate => Tetrahydrofolate. Tetrahydrofolate + 2 NADP+ <=> Folate + 2 NADPH + 2 H+ (R00940, EC 1.5.1.3). Catalysed by dihydrofolate reductase: folA.
  Dihydrofolate <=> Folate. Dihydrofolate + NADP+ <=> Folate + NADPH + H+ (R02236, EC 1.5.1.3). Catalysed by dihydrofolate reductase: folA.
  4a-Hydroxytetrahydrobiopterin => Dihydrobiopterin. 4a-Hydroxytetrahydrobiopterin <=> Dihydrobiopterin + H2O (R04734, EC 4.2.1.96). Catalysed by 4a-hydroxytetrahydrobiopterin dehydratase: MTOK_03700.
  7,8-Dihydrobiopterin => Tetrahydrobiopterin. Tetrahydrobiopterin + NADP+ <=> 7,8-Dihydrobiopterin + NADPH + H+ (R11765, EC 1.5.1.3). Catalysed by dihydrofolate reductase: folA.
  Molybdoenzyme molybdenum cofactor => Guanylyl molybdenum cofactor. Molybdoenzyme molybdenum cofactor + GTP <=> Guanylyl molybdenum cofactor + Diphosphate (R11581, EC 2.7.7.77). Catalysed by molybdenum cofactor guanylyltransferase: mobA (MTOK_60080).
  Chorismate => 4-Amino-4-deoxychorismate. Chorismate + L-Glutamine <=> 4-Amino-4-deoxychorismate + L-Glutamate (R01716, EC 2.6.1.85). Catalysed by para-aminobenzoate synthetase component II: MTOK_17010; para-aminobenzoate synthetase component I: pabB (MTOK_28440).
  4-Amino-4-deoxychorismate => 4-Aminobenzoate. 4-Amino-4-deoxychorismate <=> 4-Aminobenzoate + Pyruvate (R05553, EC 4.1.3.38). Catalysed by 4-amino-4-deoxychorismate lyase: MTOK_24390.
  THF-polyglutamate <=> THF-polyglutamate. ATP + THF-polyglutamate(n) + L-Glutamate <=> ADP + Orthophosphate + THF-polyglutamate(n+1) (R04241, EC 6.3.2.17). Catalysed by dihydrofolate synthase / folylpolyglutamate synthase: MTOK_59860.

Modules complete in this genome
  Tetrahydrofolate biosynthesis, GTP => THF (M00126)
